Malonyl-CoA biosynthesis in Paenibacillus nanensis

Class: Lipid metabolism. Proteins placed by automatic annotation (unreviewed entries).

Sub-pathway: malonyl-CoA from acetyl-CoA
Step 1 of 1: biotin carboxylase (EC 6.3.4.14). Genes: accC (D3P08_08095, A0A3A1UYR5)
  N(6)-biotinyl-L-lysyl-[protein] + hydrogencarbonate + ATP = N(6)-carboxybiotinyl-L-lysyl-[protein] + ADP + phosphate + H(+) [RHEA:13501]
Step 1 of 1: acetyl-CoA carboxytransferase (EC 2.1.3.15). Genes: accD (D3P08_26360, A0A3A1ULN5), accA (D3P08_26355, A0A3A1USD8)
  N(6)-carboxybiotinyl-L-lysyl-[protein] + acetyl-CoA = N(6)-biotinyl-L-lysyl-[protein] + malonyl-CoA [RHEA:54728]
